Biotin biosynthesis in Halobacillus halophilus DSM 2266

Genome GCF_000284515.1 (Bacilli); 5 of 8 orthologous groups present.

- UbiE, Ubiquinone/menaquinone biosynthesis C-methylase UbiE/MenG (COG2226): HBHAL_RS01320 (WP_231853969.1, 297 aa), HBHAL_RS01680 (WP_014641604.1, 228 aa), HBHAL_RS01890 (WP_014641644.1, 196 aa), HBHAL_RS02520 (WP_014641755.1, 232 aa), HBHAL_RS02975 (WP_145955978.1, 252 aa), HBHAL_RS03465 (WP_014641956.1, 203 aa), HBHAL_RS11145 (WP_014643520.1, 235 aa), HBHAL_RS15850 (WP_014644478.1, 253 aa), HBHAL_RS16250 (WP_014644565.1, 262 aa)
- CypX, Cytochrome P450 (COG2124; EC 1.14.14.46): HBHAL_RS01630 (WP_014641593.1, 1055 aa), HBHAL_RS03700 (WP_014642003.1, 415 aa), HBHAL_RS11570 (WP_014643606.1, 400 aa)
- BioF, 7-keto-8-aminopelargonate synthetase (COG0156; EC 2.3.1.47): HBHAL_RS10350 (WP_014643354.1, 391 aa)
- BioA, Adenosylmethionine-8-amino-7-oxononanoate aminotransferase (COG0161; EC 2.6.1.62): HBHAL_RS08185 (WP_014642895.1, 446 aa), HBHAL_RS15505 (WP_014644408.1, 455 aa)
- BirA2, Biotin-protein ligase (COG0340; EC 6.3.4.15): HBHAL_RS11015 (WP_014643494.1, 330 aa)
Not found in this genome: BioW (COG1424), BioD (COG0132), BioB (COG0502)
